# Spipo26G0023800 targets

Organism: Spirodela polyrhiza
Source: PlantRegMap
Method: promoter scan with the factor's binding motif, no further support

Genes with the motif in their promoter (335):
Spipo22G0038200, Spipo7G0061800, Spipo2G0071000, Spipo0G0139500, Spipo19G0017400, Spipo3G0041700, Spipo1G0009300, Spipo13G0004000, Spipo6G0034200, Spipo8G0054000, Spipo5G0014400, Spipo1G0035500, Spipo2G0002400, Spipo13G0018000, Spipo14G0043600, Spipo8G0015100, Spipo16G0051400, Spipo0G0126500, Spipo3G0064700, Spipo10G0026100, Spipo5G0034700, Spipo22G0037100, Spipo4G0043000, Spipo2G0067200, Spipo18G0015400,
Spipo26G0012300, Spipo11G0040300, Spipo17G0037500, Spipo3G0018100, Spipo0G0173000, Spipo1G0065200, Spipo2G0091600, Spipo0G0036300, Spipo20G0021100, Spipo17G0018100, Spipo3G0060200, Spipo4G0051800, Spipo2G0110700, Spipo14G0036400, Spipo4G0116300, Spipo12G0027200, Spipo12G0035000, Spipo30G0006300, Spipo9G0039800, Spipo8G0067200, Spipo0G0180000, Spipo0G0024400, Spipo8G0011100, Spipo29G0027000, Spipo3G0112800,
Spipo2G0072900, Spipo2G0112000, Spipo2G0046200, Spipo1G0123800, Spipo8G0053700, Spipo24G0003700, Spipo14G0017500, Spipo2G0102400, Spipo20G0005500, Spipo2G0092300, Spipo7G0031300, Spipo2G0083100, Spipo1G0119200, Spipo2G0063200, Spipo0G0120600, Spipo6G0075500, Spipo17G0031500, Spipo9G0064200, Spipo5G0013700, Spipo4G0020100, Spipo24G0016900, Spipo14G0014900, Spipo20G0001500, Spipo0G0051000, Spipo8G0050500,
Spipo0G0159000, Spipo7G0029100, Spipo23G0021000, Spipo11G0044400, Spipo20G0009600, Spipo7G0023100, Spipo2G0081900, Spipo9G0066700, Spipo14G0017600, Spipo6G0025200, Spipo7G0006100, Spipo14G0035800, Spipo6G0049500, Spipo2G0100600, Spipo24G0009600, Spipo13G0040000, Spipo13G0009700, Spipo23G0035200, Spipo2G0083500, Spipo2G0042700, Spipo2G0108400, Spipo0G0135800, Spipo0G0035800, Spipo7G0064300, Spipo11G0062200,
Spipo21G0021900, Spipo3G0007700, Spipo15G0037200, Spipo4G0018400, Spipo2G0108300, Spipo8G0025100, Spipo25G0000300, Spipo17G0042800, Spipo1G0041500, Spipo3G0071000, Spipo14G0032100, Spipo0G0051500, Spipo11G0044700, Spipo9G0061400, Spipo3G0093900, Spipo9G0041400, Spipo0G0164900, Spipo3G0023700, Spipo7G0031700, Spipo2G0091500, Spipo1G0042500, Spipo5G0011400, Spipo27G0004800, Spipo8G0031600, Spipo3G0083400,
Spipo3G0095400, Spipo7G0024500, Spipo12G0030700, Spipo8G0060300, Spipo2G0003400, Spipo14G0047900, Spipo0G0123100, Spipo13G0047400, Spipo4G0064600, Spipo0G0178500, Spipo8G0041700, Spipo3G0042200, Spipo9G0055400, Spipo13G0036300, Spipo8G0039600, Spipo4G0048300, Spipo1G0034300, Spipo2G0033100, Spipo1G0052200, Spipo31G0005100, Spipo10G0006500, Spipo29G0004700, Spipo2G0026900, Spipo0G0187800, Spipo0G0027200,
Spipo17G0025800, Spipo25G0013700, Spipo3G0083900, Spipo28G0005400, Spipo1G0083300, Spipo1G0044900, Spipo6G0002000, Spipo2G0023600, Spipo9G0041500, Spipo1G0097400, Spipo18G0028200, Spipo16G0020000, Spipo1G0016800, Spipo2G0084900, Spipo13G0037300, Spipo2G0097000, Spipo10G0052500, Spipo12G0051200, Spipo6G0027200, Spipo20G0005800, Spipo12G0048900, Spipo7G0006000, Spipo8G0006900, Spipo0G0046600, Spipo11G0026100,
Spipo3G0025100, Spipo1G0012800, Spipo11G0009200, Spipo27G0020500, Spipo6G0043700, Spipo8G0000400, Spipo17G0037600, Spipo17G0031400, Spipo13G0016500, Spipo15G0031800, Spipo5G0040000, Spipo16G0022600, Spipo3G0075200, Spipo10G0046200, Spipo19G0005400, Spipo9G0051900, Spipo9G0053900, Spipo5G0036600, Spipo18G0039100, Spipo0G0119700, Spipo30G0002900, Spipo4G0089000, Spipo19G0024800, Spipo27G0018400, Spipo8G0060200,
Spipo1G0098300, Spipo4G0000800, Spipo9G0038200, Spipo0G0106200, Spipo4G0090100, Spipo10G0024400, Spipo12G0006100, Spipo23G0033100, Spipo20G0021800, Spipo2G0040100, Spipo3G0087200, Spipo10G0047500, Spipo8G0026200, Spipo15G0006800, Spipo8G0062400, Spipo0G0127700, Spipo12G0064800, Spipo11G0040600, Spipo13G0053900, Spipo18G0015300, Spipo1G0020300, Spipo0G0074700, Spipo26G0002500, Spipo4G0100300, Spipo6G0062300,
Spipo3G0088700, Spipo1G0090800, Spipo2G0077400, Spipo14G0043700, Spipo3G0067600, Spipo1G0104100, Spipo1G0002900, Spipo20G0029100, Spipo0G0038900, Spipo16G0026500, Spipo10G0024600, Spipo2G0057000, Spipo21G0024500, Spipo9G0006400, Spipo2G0063400, Spipo13G0024600, Spipo6G0077600, Spipo17G0007200, Spipo6G0022000, Spipo12G0045700, Spipo6G0058900, Spipo31G0010100, Spipo22G0034900, Spipo0G0104600, Spipo9G0018300,
Spipo13G0023300, Spipo24G0013200, Spipo17G0045500, Spipo25G0002100, Spipo15G0018700, Spipo8G0017800, Spipo1G0107900, Spipo1G0074000, Spipo2G0107200, Spipo5G0025400, Spipo2G0026800, Spipo13G0036900, Spipo12G0042500, Spipo11G0050800, Spipo6G0068000, Spipo24G0000700, Spipo10G0031900, Spipo29G0010600, Spipo3G0111600, Spipo10G0009300, Spipo6G0011400, Spipo13G0031800, Spipo5G0067400, Spipo1G0079900, Spipo13G0031300,
Spipo5G0024600, Spipo10G0024300, Spipo16G0055700, Spipo17G0007800, Spipo0G0065700, Spipo0G0164500, Spipo1G0123000, Spipo6G0043300, Spipo7G0031400, Spipo18G0037200, Spipo14G0037400, Spipo17G0014400, Spipo6G0005000, Spipo8G0020500, Spipo2G0037400, Spipo10G0038100, Spipo4G0098000, Spipo30G0003100, Spipo16G0007700, Spipo2G0102000, Spipo0G0167100, Spipo17G0043500, Spipo9G0007200, Spipo17G0040800, Spipo5G0054900,
Spipo29G0019600, Spipo24G0002000, Spipo7G0009100, Spipo15G0001700, Spipo6G0076700, Spipo20G0021600, Spipo30G0009300, Spipo21G0037500, Spipo13G0026100, Spipo13G0044600, Spipo1G0038300, Spipo2G0023400, Spipo11G0031100, Spipo2G0085100, Spipo21G0024200, Spipo16G0035600, Spipo8G0005200, Spipo29G0020800, Spipo8G0030700, Spipo11G0031000, Spipo2G0102600, Spipo0G0070600, Spipo4G0100700, Spipo17G0017700, Spipo0G0147900,
Spipo12G0023100, Spipo11G0060200, Spipo1G0025100, Spipo4G0031100, Spipo4G0079400, Spipo9G0016600, Spipo4G0028400, Spipo6G0055400, Spipo23G0042300, Spipo8G0013600
